# Taurine and hypotaurine metabolism - Microcella alkaliphila
KEGG pathway malk00430
Organism: Microcella alkaliphila (Prokaryotes > Bacteria > Actinomycetota > Microcella)
The steps and any description are KEGG's general ones. This genome's genes are matched to them by orthology.
Class: Metabolism > Metabolism of other amino acids

Phosphate acetyltransferase-acetate kinase pathway, acetyl-CoA => acetate (module M00579, complete in this genome)
1. Acetyl-CoA <=> Acetyl phosphate. Acetyl-CoA + Orthophosphate <=> CoA + Acetyl phosphate (R00230, EC 2.3.1.8). Catalysed by phosphate acetyltransferase: eutD (MalAC0309_2494).
2. Acetyl phosphate <=> Acetate. ATP + Acetate <=> ADP + Acetyl phosphate (R00315, EC 2.7.2.1). Catalysed by acetate kinase: ackA2 (MalAC0309_2493).

Further reactions
- 2-Oxoglutarate + Taurine => L-Glutamate + Sulfoacetaldehyde. Taurine + 2-Oxoglutarate <=> Sulfoacetaldehyde + L-Glutamate (R01684, EC 2.6.1.55). Catalysed by taurine---2-oxoglutarate transaminase: MalAC0309_0968.
- Taurine => 5-L-Glutamyl-taurine. (5-L-Glutamyl)-peptide + Taurine <=> Peptide + 5-L-Glutamyl-taurine (R01687, EC 2.3.2.2). Catalysed by gamma-glutamyltranspeptidase / glutathione hydrolase: MalAC0309_0889.
- L-Alanine <=> Pyruvate. L-Alanine + NAD+ + H2O <=> Pyruvate + Ammonia + NADH + H+ (R00396, EC 1.4.1.1). Catalysed by alanine dehydrogenase: ald (MalAC0309_1824).

Modules complete in this genome
- Phosphate acetyltransferase-acetate kinase pathway, acetyl-CoA => acetate (M00579)
